AMP biosynthesis via de novo pathway in Adlercreutzia caecimuris B7

Class: Purine metabolism. Proteins placed by automatic annotation (unreviewed entries).

Sub-pathway: AMP from IMP
Step 1 of 2: adenylosuccinate synthase (EC 6.3.4.4). Genes: purA (C811_01950, R9KVE8)
  IMP + L-aspartate + GTP = N(6)-(1,2-dicarboxyethyl)-AMP + GDP + phosphate + 2 H(+) [RHEA:15753]
Step 2 of 2: adenylosuccinate lyase (EC 4.3.2.2). Genes: C811_01628 (R9KXE3)
  (2S)-2-[5-amino-1-(5-phospho-beta-D-ribosyl)imidazole-4-carboxamido]succinate = 5-amino-1-(5-phospho-beta-D-ribosyl)imidazole-4-carboxamide + fumarate [RHEA:23920]
  N(6)-(1,2-dicarboxyethyl)-AMP = fumarate + AMP [RHEA:16853]
